Organism: Schrenkiella parvula
Source: MapMan bin assignment (PLAZA 5.0)

Genes assigned to this bin (1):
- Sp6g20140

MapMan bin: Protein modification > acetylation > NatB N-terminal acetylase complex > auxiliary component NAA25
Identifier: 18.2.2.2
Parent bin: Protein modification > acetylation > NatB N-terminal acetylase complex
